EMBL GEMs Agarivorans gilvus WH0801: Sulfur metabolism
Organism: Agarivorans gilvus WH0801
3 reactions and 4 genes.
The model file names no subsystems; reactions are grouped by the subsystem or pathway that their identifiers have in BiGG, VMH, KEGG or MetaCyc, so a group may be only a fragment of its pathway.

1. FMNH2 dependent monooxygenase
   Reduced FMN + O2 + Taurine → Aminoacetaldehyde + FMN + H+ + H2O + Sulfite  (cytosol)

2. Aminoacetaldehyde oxidation
   Aminoacetaldehyde + H2O + NAD+ → Glycine + 2 H+ + NADH  (cytosol)
   Genes: WP_055732303.1 or WP_083481727.1

3. Sulfite reductase (NADPH2), EC 1.8.1.2
   5 H+ + 3 NADPH + Sulfite → 3 H2O + Hydrogen sulfide + 3 NADP+  (cytosol)
   Genes: WP_055734094.1 and WP_055734095.1

Genes: WP_055732303.1, WP_083481727.1, WP_055734094.1, WP_055734095.1